A KEGG organism pathway
Organism: Odobenus rosmarus divergens (Pacific walrus) (Eukaryotes > Animals > Mammals > Carnivora)
Derived from the reference map by orthology, which does not show that the pathway is active here.

Genes
* POLE3 (101363489): DNA polymerase epsilon subunit 3 [K02326; EC 2.7.7.7]
* RUVBL1 (101364765): ruvB-like 1 isoform X1 [K04499; EC 5.6.2.4]
* UCHL5 (101374048): ubiquitin carboxyl-terminal hydrolase isozyme L5 isoform X1 [K05610; EC 3.4.19.12]
* ACTB (101375328): actin, cytoplasmic 1 isoform X2 [K05692]
* HDAC2 (101365273): histone deacetylase 2 isoform X1 [K06067; EC 3.5.1.98]
* HDAC1 (101384069): histone deacetylase 1 isoform X1 [K06067; EC 3.5.1.98]
* TRRAP (101370468): transformation/transcription domain-associated protein [K08874]
* YY2 (101364435): transcription factor YY2 [K09201]
* YY1 (101367419): transcriptional repressor protein YY1 [K09201]
* 101371079: histone-binding protein RBBP4-like [K10752]
* 101363702: histone H2A-beta, sperm-like [K11251]
* 101364457: histone H2A type 1-E-like [K11251]
* 101364558: histone H2A.V isoform X1 [K11251]
* 101364810: histone H2A-beta, sperm-like [K11251]
* 101365056: histone H2A type 1-E-like [K11251]
* 101365361: histone H2A type 1 [K11251]
* 101366045: histone H2A.Z [K11251]
* 101366113: histone H2A type 1 [K11251]
* 101366395: histone H2A type 1-E-like [K11251]
* 101367563: histone H2A type 1-C [K11251]
* 101372132: core histone macro-H2A.2 isoform X1 [K11251]
* 101375640: histone H2A-Bbd type 2/3-like [K11251]
* 101379445: histone H2A type 3 [K11251]
* 101379964: histone H2AX [K11251]
* 101380845: histone H2A type 1-E [K11251]
* 101381669: histone H2A type 2-A [K11251]
* 101381871: histone H2A.J [K11251]
* 101381952: core histone macro-H2A.1 isoform X1 [K11251]
* 101382003: histone H2A type 1-E [K11251]
* 101382537: histone H2A type 2-A [K11251]
* 101383444: histone H2A type 1-E [K11251]
* 101383684: histone H2A type 2-C [K11251]
* 101383964: histone H2A type 2-B [K11251]
* 101385958: histone H2A type 1-E-like [K11251]
* 101386213: histone H2A type 3 [K11251]
* 105757735: histone H2A-Bbd type 2/3-like [K11251]
* KAT5 (101380153): histone acetyltransferase KAT5 isoform X2 [K11304; EC 2.3.1.48]
* ING3 (101381085): inhibitor of growth protein 3 [K11319]
* EP400 (101367437): E1A-binding protein p400 [K11320; EC 5.6.2.-]
* BRD8 (101369000): bromodomain-containing protein 8 [K11321]
* EPC2 (101368049): enhancer of polycomb-like protein [K11322]
* EPC1 (101384158): enhancer of polycomb-like protein [K11322]
* DMAP1 (101363219): DNA methyltransferase 1-associated protein 1 [K11324]
* RUVBL2 (101370288): ruvB-like 2 [K11338; EC 5.6.2.3]
* MORF4L1 (101363134): mortality factor 4-like protein 1 [K11339]
* ACTL6A (101368326): actin-like protein 6A isoform X1 [K11340]
* YEATS4 (101362850): YEATS domain-containing protein 4 [K11341]
* MORF4L2 (101363891): mortality factor 4-like protein 2 [K11342]
* MRGBP (101363060): MRG-binding protein [K11343]
* MEAF6 (101375943): chromatin modification-related protein EAF6 [K11344]
* MBD2 (101362345): methyl-CpG-binding domain protein 2 [K11590]
* MBD3 (101371452): methyl-CpG-binding domain protein 3 [K11591]
* CHD3 (101371879): chromodomain-helicase-DNA-binding protein 3 [K11642; EC 5.6.2.-]
* CHD4 (101365863): chromodomain-helicase-DNA-binding protein 4 [K11643; EC 5.6.2.-]
* SMARCA2 (101379289): probable global transcription activator SNF2L2 [K11647; EC 5.6.2.-]
* SMARCA4 (101383466): transcription activator BRG1 isoform X2 [K11647; EC 5.6.2.-]
* SMARCB1 (101375368): SWI/SNF-related matrix-associated actin-dependent regulator of chromatin subfamily B member 1 isoform X1 [K11648]
* SMARCC2 (101363225): SWI/SNF complex subunit SMARCC2 isoform X1 [K11649]
* SMARCC1 (101377867): SWI/SNF complex subunit SMARCC1 [K11649]
* 101367574: SWI/SNF-related matrix-associated actin-dependent regulator of chromatin subfamily D member 3-like [K11650]
* SMARCD2 (101372302): SWI/SNF-related matrix-associated actin-dependent regulator of chromatin subfamily D member 2 [K11650]
* SMARCD1 (101385991): SWI/SNF-related matrix-associated actin-dependent regulator of chromatin subfamily D member 1 isoform X1 [K11650]
* 101386898: SWI/SNF-related matrix-associated actin-dependent regulator of chromatin subfamily D member 3 isoform X1 [K11650]
* 101365279: LOW QUALITY PROTEIN: SWI/SNF-related matrix-associated actin-dependent regulator of chromatin subfamily E member 1-like [K11651]
* SMARCE1 (101379571): LOW QUALITY PROTEIN: SWI/SNF-related matrix-associated actin-dependent regulator of chromatin subfamily E member 1 [K11651]
* 101379696: LOW QUALITY PROTEIN: SWI/SNF-related matrix-associated actin-dependent regulator of chromatin subfamily E member 1-like [K11651]
* ACTL6B (101378343): actin-like protein 6B [K11652]
* ARID1B (101369830): AT-rich interactive domain-containing protein 1B [K11653]
* ARID1A (101373123): AT-rich interactive domain-containing protein 1A isoform X1 [K11653]
* SMARCA5 (101381678): SWI/SNF-related matrix-associated actin-dependent regulator of chromatin subfamily A member 5 [K11654; EC 5.6.2.-]
* BAZ1A (101362432): bromodomain adjacent to zinc finger domain protein 1A [K11655]
* CHRAC1 (101370044): chromatin accessibility complex protein 1 [K11656]
* RSF1 (101366714): remodeling and spacing factor 1 [K11657]
* BAZ1B (101369210): bromodomain adjacent to zinc finger domain protein 1B [K11658]
* RBBP7 (101375327): histone-binding protein RBBP7 [K11659]
* MTA1 (101367720): metastasis-associated protein MTA1 [K11660]
* MTA2 (101372046): metastasis-associated protein MTA2 isoform X1 [K11660]
* MTA3 (101384420): metastasis-associated protein MTA3 [K11660]
* SRCAP (101373044): helicase SRCAP/SWR1 [K11661; EC 5.6.2.-]
* ACTR6 (101379434): actin-related protein 6 [K11662]
* ZNHIT1 (101383569): zinc finger HIT domain-containing protein 1 [K11663]
* VPS72 (101378174): vacuolar protein sorting-associated protein 72 [K11664]
* INO80 (101367152): chromatin-remodeling ATPase INO80 [K11665; EC 5.6.2.-]
* INO80B (101378917): INO80 complex subunit B [K11666]
* INO80C (101373561): INO80 complex subunit C [K11667]
* 101365857: INO80 complex subunit D [K11668]
* INO80D (101370632): INO80 complex subunit D [K11668]
* INO80E (101386176): INO80 complex subunit E [K11669]
* TFPT (101364628): TCF3 fusion partner [K11670]
* NFRKB (101369170): nuclear factor related to kappa-B-binding protein [K11671]
* ACTR5 (101370877): actin-related protein 5 [K11672]
* ACTR8 (101382942): actin-related protein 8 [K11673]
* MCRS1 (101364793): microspherule protein 1 [K11674]
* BRD7 (101375680): bromodomain-containing protein 7 [K11723]
* SMARCA1 (101377958): SWI/SNF-related matrix-associated actin-dependent regulator of chromatin subfamily A member 1 [K11727; EC 5.6.2.-]
* BPTF (101367267): nucleosome-remodeling factor subunit BPTF [K11728]
* PBRM1 (101364636): protein polybromo-1 isoform X1 [K11757]
* ARID2 (101376691): AT-rich interactive domain-containing protein 2 [K11765]
* DPF2 (101385348): zinc finger protein ubi-d4 isoform X1 [K13196]
* BAZ2A (101370995): bromodomain adjacent to zinc finger domain protein 2A [K15224]
* SS18L1 (101365023): protein SSXT [K15623]
* SS18 (101369856): protein SSXT [K15623]
* BRD9 (101384934): bromodomain-containing protein 9 [K22184]
* PHF10 (101381793): BRG1-associated factor 45A [K22197]
* DPF3 (101366195): zinc finger protein DPF3 [K22198]
* DPF1 (101368115): zinc finger protein neuro-d4 isoform X2 [K22198]
* GATAD2B (101383483): transcriptional repressor p66-beta [K23194]
* GATAD2A (101386799): transcriptional repressor p66-alpha [K23194]
* PHF6 (101363124): PHD finger protein 6 isoform X2 [K23310]
* BACC1 (101379125): chromatin complexes subunit BAP18 [K23406]
* BCL7B (101369508): B-cell CLL/lymphoma 7 protein [K25605]
* BCL7A (101371258): B-cell CLL/lymphoma 7 protein [K25605]
* BCL7C (101375444): B-cell CLL/lymphoma 7 protein [K25605]
* BICRA (101366962): BRD4-interacting chromatin-remodeling complex-associated protein [K25612]
* CECR2 (101369543): cat eye syndrome critical region protein 2 [K25830]
* BAZ2B (101365467): bromodomain adjacent to zinc finger domain protein 2B [K26167]
* CDK2AP1 (101379482): cyclin-dependent kinase 2-associated protein 1 [K26454]

The pathway described above: ATP-dependent chromatin remodeling - Odobenus rosmarus divergens (Pacific walrus)
KEGG pathway oro03082
Class: Genetic Information Processing > Chromosome
